Ligand: PCDHB14
Organism: Callithrix jacchus

Receptors in cell-cell communication lists:
1. PCDHB14: listed by ConnectomeDB2025; inferred from the human pair; PMID 25171406